Organism: Aequoribacter fuscus. Proteins placed by automatic annotation (unreviewed entries).

Sub-pathway: pyridoxal 5'-phosphate from pyridoxine 5'-phosphate
Step 1 of 1: pyridoxal 5'-phosphate synthase (EC 1.4.3.5). Genes: pdxH (IMCC3088_1625, F3L258)
  pyridoxine 5'-phosphate + O2 = pyridoxal 5'-phosphate + H2O2 [RHEA:15149]
  pyridoxamine 5'-phosphate + O2 + H2O = pyridoxal 5'-phosphate + H2O2 + NH4(+) [RHEA:15817]

Pathway: pyridoxal 5'-phosphate salvage (cofactor metabolism) in Aequoribacter fuscus.
